Phosphatidylserine biosynthesis in Monodon monoceros

Class: Phospholipid metabolism. Proteins placed by automatic annotation (unreviewed entries).

Member: L-serine-phosphatidylethanolamine phosphatidyltransferase (EC 2.7.8.29). Genes: PTDSS2 (A0A8C6CLF6)
  a 1,2-diacyl-sn-glycero-3-phosphoethanolamine + L-serine = a 1,2-diacyl-sn-glycero-3-phospho-L-serine + ethanolamine [RHEA:27606]
  1-octadecanoyl-2-(9Z-octadecenoyl)-sn-glycero-3-phosphoethanolamine + L-serine = 1-octadecanoyl-2-(9Z-octadecenoyl)-sn-glycero-3-phospho-L-serine + ethanolamine [RHEA:40795]
  1-(1Z-octadecenyl)-2-(4Z,7Z,10Z,13Z,16Z,19Z-docosahexaenoyl)-sn-glycero-3-phosphoethanolamine + L-serine = 1-(1Z-octadecenyl)-2-(4Z,7Z,10Z,13Z,16Z,19Z-docosahexaenoyl)-sn-glycero-3-phospho-L-serine + ethanolamine [RHEA:41496]
  1-octadecanoyl-2-(5Z,8Z,11Z,14Z)-eicosatetraenoyl-sn-glycero-3-phosphoethanolamine + L-serine = 1-octadecanoyl-2-(5Z,8Z,11Z,14Z)-eicosatetraenoyl-sn-glycero-3-phosphoserine + ethanolamine [RHEA:41500]
  1-hexadecanoyl-2-(9Z-octadecenoyl)-sn-glycero-3-phosphoethanolamine + L-serine = 1-hexadecanoyl-2-(9Z-octadecenoyl)-sn-glycero-3-phospho-L-serine + ethanolamine [RHEA:41484]
  1-octadecanoyl-2-(4Z,7Z,10Z,13Z,16Z,19Z-docosahexaenoyl)-sn-glycero-3-phosphoethanolamine + L-serine = 1-octadecanoyl-2-(4Z,7Z,10Z,13Z,16Z,19Z-docosahexaenoyl)-sn-glycero-3-phosphoserine + ethanolamine [RHEA:41492]
  1-(1Z-octadecenyl)-2-(9Z-octadecenoyl)-sn-glycero-3-phosphoethanolamine + L-serine = 1-(1Z-octadecenyl)-2-(9Z-octadecenoyl)-sn-glycero-3-phospho-L-serine + ethanolamine [RHEA:41600]
  1-hexadecanoyl-2-(4Z,7Z,10Z,13Z,16Z,19Z-docosahexaenoyl)-sn-glycero-3-phosphoethanolamine + L-serine = 1-hexadecanoyl-2-(4Z,7Z,10Z,13Z,16Z,19Z-docosahexaenoyl)-sn-glycero-3-phosphoserine + ethanolamine [RHEA:41488]
  1-(1Z-octadecenyl)-2-(5Z,8Z,11Z,14Z- eicosatetraenoyl)-sn-glycero-3-phosphoethanolamine + L-serine = 1-(1Z-octadecenyl)-2-(5Z,8Z,11Z,14Z-eicosatetraenoyl)-sn-glycero-3-phospho-L-serine + ethanolamine [RHEA:41604]
Member: L-serine-phosphatidylethanolamine phosphatidyltransferase (EC 2.7.8.29). Genes: PTDSS1 (A0A8C6BIL7)
  a 1,2-diacyl-sn-glycero-3-phosphoethanolamine + L-serine = a 1,2-diacyl-sn-glycero-3-phospho-L-serine + ethanolamine [RHEA:27606]
  a 1,2-diacyl-sn-glycero-3-phosphocholine + L-serine = a 1,2-diacyl-sn-glycero-3-phospho-L-serine + choline [RHEA:45088]
